Organism: Setaria italica
Source: MapMan bin assignment (PLAZA 5.0)

Ferrochelatase (2):
Seita.4G016600 Seita.1G195800

Oxygenase (3):
Seita.4G223200, Seita.4G223100, Seita.9G376100

Phytochromobilin synthase (1):
Seita.5G451400

MapMan bin: Coenzyme metabolism > tetrapyrrol biosynthesis > heme biosynthesis and modification
Identifier: 7.12.5
Parent bin: Coenzyme metabolism > tetrapyrrol biosynthesis
Child terms with annotated genes: Coenzyme metabolism > tetrapyrrol biosynthesis > heme biosynthesis and modification > ferrochelatase (2); Coenzyme metabolism > tetrapyrrol biosynthesis > heme biosynthesis and modification > heme oxygenase (3); Coenzyme metabolism > tetrapyrrol biosynthesis > heme biosynthesis and modification > phytochromobilin synthase (1)
